Organism: Equus caballus

Receptors in cell-cell communication lists:
ADGRE5: listed by ConnectomeDB2025; inferred from the human pair; PMID 15576472

Ligand: ITGA5